Organism: Brassica oleracea
Source: MapMan bin assignment (PLAZA 5.0)

Genes assigned to this bin (1):
- BolC4t26314H

MapMan bin: Carbohydrate metabolism > oligosaccharide metabolism > raffinose synthase
Identifier: 3.4.2
Parent bin: Carbohydrate metabolism > oligosaccharide metabolism
